D-glycero-D-manno-heptose 7-phosphate biosynthesis in Pacificispira spongiicola

Class: Carbohydrate biosynthesis. Proteins placed by automatic annotation (unreviewed entries).

Sub-pathway: D-glycero-alpha-D-manno-heptose 7-phosphate and D-glycero-beta-D-manno-heptose 7-phosphate from sedoheptulose 7-phosphate
Step 1 of 1: D-sedoheptulose-7-phosphate isomerase (EC 5.3.1.28). Genes: gmhA (HH303_07445, A0A7Y0DZ76)
  2 D-sedoheptulose 7-phosphate = D-glycero-alpha-D-manno-heptose 7-phosphate + D-glycero-beta-D-manno-heptose 7-phosphate [RHEA:27489]
